Lipoprotein biosynthesis (N-acyl transfer) in Pelagibacterium luteolum

Class: Protein modification. Proteins placed by automatic annotation (unreviewed entries).

Member: apolipoprotein N-acyltransferase (EC 2.3.1.269). Genes: lnt (SAMN04487974_101722, A0A1G7STU6), lnt (SAMN04487974_11746, A0A1G7Z484)
  N-terminal S-1,2-diacyl-sn-glyceryl-L-cysteinyl-[lipoprotein] + a glycerophospholipid = N-acyl-S-1,2-diacyl-sn-glyceryl-L-cysteinyl-[lipoprotein] + a 2-acyl-sn-glycero-3-phospholipid + H(+) [RHEA:48228]
